A KEGG organism pathway
Organism: Dermatobacter hominis (Prokaryotes > Bacteria > Actinomycetota > Dermatobacter)
Genes are placed on KEGG's reference pathway by orthology. The organism may not use every step.

Reaction sequence 1 (genes listed for only part of it):
Step 1: Geranylgeranyl diphosphate => Prephytoene diphosphate. 2 Geranylgeranyl diphosphate <=> Diphosphate + Prephytoene diphosphate (R02065, EC 2.5.1.32). Catalysed by 15-cis-phytoene synthase: LH044_16560.
Step 2: Prephytoene diphosphate => 15-cis-Phytoene. Prephytoene diphosphate <=> Diphosphate + 15-cis-Phytoene (R04218, EC 2.5.1.32). Catalysed by 15-cis-phytoene synthase: LH044_16560.
Step 3: 15-cis-Phytoene => 15,9'-dicis-Phytofluene. Reaction R09653. No gene is listed for this step.
Step 4: 15,9'-dicis-Phytofluene => 9,15,9'-tricis-zeta-Carotene. Reaction R09654. No gene is listed for this step.
Step 5: 9,15,9'-tricis-zeta-Carotene => 9,9'-dicis-zeta-Carotene. Reaction R09655. No gene is listed for this step.
Step 6: 9,9'-dicis-zeta-Carotene => 7,9,9'-tricis-Neurosporene. Reaction R09656. No gene is listed for this step.
Step 7: 7,9,9'-tricis-Neurosporene => 7,9,7',9'-tetracis-Lycopene. Reaction R09658. No gene is listed for this step.
Step 8: 7,9,7',9'-tetracis-Lycopene => Lycopene. Reaction R07512. No gene is listed for this step.
Step 9: From the product of step 2: 15-cis-Phytoene => all-trans-Phytofluene. 15-cis-Phytoene + Acceptor <=> all-trans-Phytofluene + Reduced acceptor (R09692, EC 1.3.99.28, 1.3.99.29, 1.3.99.31). Catalysed by phytoene desaturase: crtI (LH044_16565).
Step 10: all-trans-Phytofluene => all-trans-zeta-Carotene. all-trans-Phytofluene + Acceptor <=> all-trans-zeta-Carotene + Reduced acceptor (R04787, EC 1.3.99.28, 1.3.99.29, 1.3.99.31). Catalysed by phytoene desaturase: crtI.
Step 11: all-trans-zeta-Carotene => all-trans-Neurosporene. all-trans-zeta-Carotene + Reduced acceptor + Oxygen <=> all-trans-Neurosporene + 2 H2O + Acceptor (R04798, EC 1.3.99.26, 1.3.99.28, 1.3.99.31). Catalysed by phytoene desaturase: crtI.
Step 12: all-trans-Neurosporene => Lycopene. all-trans-Neurosporene + Reduced acceptor + Oxygen <=> Lycopene + Acceptor + 2 H2O (R04800, EC 1.3.99.26, 1.3.99.31). Catalysed by phytoene desaturase: crtI.

Reaction sequence 2 (genes listed for only part of it):
Step 1: Lycopene => gamma-Carotene. Reaction R05341. No gene is listed for this step.
Step 2: gamma-Carotene => beta-Carotene. Reaction R03824. No gene is listed for this step.
Step 3: beta-Carotene => beta-Cryptoxanthin. beta-Carotene + 2 Reduced ferredoxin + H+ + Oxygen <=> beta-Cryptoxanthin + 2 Oxidized ferredoxin + H2O (R07558, EC 1.14.15.24). Catalysed by beta-carotene 3-hydroxylase: LH044_16555.
Step 4: beta-Cryptoxanthin => Zeaxanthin. beta-Cryptoxanthin + 2 Reduced ferredoxin + H+ + Oxygen <=> Zeaxanthin + 2 Oxidized ferredoxin + H2O (R07559, EC 1.14.15.24). Catalysed by beta-carotene 3-hydroxylase: LH044_16555.

Further reactions:
4,4'-Diaponeurosporenic acid <=> Glucosyl-4,4'-diaponeurosporenoate (R07655, EC 2.4.1.-). Catalysed by 4,4'-diaponeurosporenoate glycosyltransferase: LH044_09345.
Glucosyl-4,4'-diaponeurosporenoate <=> Staphyloxanthin (R07656, EC 2.3.1.-). Catalysed by glycosyl-4,4'-diaponeurosporenoate acyltransferase: LH044_00600, LH044_09340.
alpha-Carotene => Zeinoxanthin. alpha-Carotene + 2 Reduced ferredoxin + H+ + Oxygen <=> Zeinoxanthin + 2 Oxidized ferredoxin + H2O (R07530, EC 1.14.15.24). Catalysed by beta-carotene 3-hydroxylase: LH044_16555.
Canthaxanthin => Phoenicoxanthin. Canthaxanthin + 2 Reduced ferredoxin + H+ + Oxygen <=> Phoenicoxanthin + 2 Oxidized ferredoxin + H2O (R07568, EC 1.14.15.24). Catalysed by beta-carotene 3-hydroxylase: LH044_16555.
Phoenicoxanthin => Astaxanthin. Phoenicoxanthin + 2 Reduced ferredoxin + H+ + Oxygen <=> Astaxanthin + 2 Oxidized ferredoxin + H2O (R07572, EC 1.14.15.24). Catalysed by beta-carotene 3-hydroxylase: LH044_16555.
Prephytoene diphosphate => 15-cis-Phytoene. Prephytoene diphosphate <=> all-trans-Phytoene + Diphosphate (R07270, EC 2.5.1.32). Catalysed by 15-cis-phytoene synthase: LH044_16560.
alpha-Cryptoxanthin => Lutein. alpha-Cryptoxanthin + 2 Reduced ferredoxin + H+ + Oxygen <=> Lutein + 2 Oxidized ferredoxin + H2O (R07851, EC 1.14.15.24). Catalysed by beta-carotene 3-hydroxylase: LH044_16555.
Echinenone => 3'-Hydroxyechinenone. Echinenone + 2 Reduced ferredoxin + H+ + Oxygen <=> 3'-Hydroxyechinenone + 2 Oxidized ferredoxin + H2O (R07561, EC 1.14.15.24). Catalysed by beta-carotene 3-hydroxylase: LH044_16555.
3'-Hydroxyechinenone => Adonixanthin. 3'-Hydroxyechinenone + 2 Reduced ferredoxin + H+ + Oxygen <=> Adonixanthin + 2 Oxidized ferredoxin + H2O (R07569, EC 1.14.15.24). Catalysed by beta-carotene 3-hydroxylase: LH044_16555.
Echinenone => 3-Hydroxyechinenone. Echinenone + 2 Reduced ferredoxin + H+ + Oxygen <=> 3-Hydroxyechinenone + 2 Oxidized ferredoxin + H2O (R07562, EC 1.14.15.24). Catalysed by beta-carotene 3-hydroxylase: LH044_16555.
3-Hydroxyechinenone => Adonixanthin. 3-Hydroxyechinenone + 2 Reduced ferredoxin + H+ + Oxygen <=> Adonixanthin + 2 Oxidized ferredoxin + H2O (R07570, EC 1.14.15.24). Catalysed by beta-carotene 3-hydroxylase: LH044_16555.

Compounds on the reference map, across all species:
Geranylgeranyl diphosphate; trans,trans-Farnesyl diphosphate; beta-Carotene; Prephytoene diphosphate; Presqualene diphosphate; all-trans-Phytoene; all-trans-Phytofluene; 15-cis-Phytoene; all-trans-zeta-Carotene; all-trans-Neurosporene; Lycopene; alpha-Carotene; beta-Zeacarotene; gamma-Carotene; Abscisate; Zeaxanthin; Antheraxanthin; Astaxanthin; Canthaxanthin; Capsanthin; Capsorubin; delta-Carotene; Zeinoxanthin; beta-Cryptoxanthin; Echinenone; Lutein; Neoxanthin; Neurosporaxanthin; Torulene; Violaxanthin; Strigol; Phaseic acid; 9'-cis-Neoxanthin; 9-cis-Violaxanthin; Xanthoxin; Xanthoxic acid; Abscisic aldehyde; Abscisic alcohol; 8'-Hydroxyabscisate; 9,9'-dicis-zeta-Carotene; 7,9,7',9'-tetracis-Lycopene; 1'-Hydroxy-gamma-carotene; 1'-Hydroxytorulene; 1'-Hydroxy-gamma-carotene glucoside; 1'-Hydroxy-gamma-carotene glucoside ester; 3,4-Dehydrolycopene; 3,4-Dehydrorhodopin; Anhydrorhodovibrin; Rhodovibrin; Hydroxyspirilloxanthin; Spirilloxanthin; 2-Ketospirilloxanthin; 2,2'-Diketospirilloxanthin; 3,4-Dihydroanhydrorhodovibrin; 3',4'-Dihydrorhodovibrin; 3,4,3',4'-Tetrahydrospirilloxanthin; Chloroxanthin; 3,4-Dihydrospheroidene; Demethylspheroidene; Spheroidene; Hydroxyspheroidene; Spheroidenone; Hydroxyspheroidenone; Chlorobactene; Hydroxychlorobactene; Hydroxychlorobactene glucoside; Hydroxychlorobactene glucoside ester; (2'S)-Deoxymyxol 2'-(2,4-di-O-methyl-alpha-L-fucoside); (3R,2'S)-Myxol 2'-(2,4-di-O-methyl-alpha-L-fucoside); (2'S)-Deoxymyxol 2'-alpha-L-fucoside; (3R,2'S)-Myxol 2'-alpha-L-fucoside; (3S,2'S)-4-Ketomyxol 2'-alpha-L-fucoside; Isorenieratene; 3'-Hydroxyechinenone; 3-Hydroxyechinenone; Phoenicoxanthin; Adonixanthin; Zeaxanthin diglucoside; Abscisic acid glucose ester; Dihydrophaseic acid; alpha-Cryptoxanthin; Thermocryptoxanthin; Thermozeaxanthin; Thermobiszeaxanthin; 4,4'-Diapophytoene; 4,4'-Diaponeurosporene; 4,4'-Diaponeurosporenic acid; Glucosyl-4,4'-diaponeurosporenoate; Staphyloxanthin; Rhodopinal; Rhodopinal glucoside; (2S,2'S)-Oscillol; (2S,2'S)-Oscillol 2,2'-di(alpha-L-fucoside); epsilon-Carotene; R.g.-Keto I; R.g.-Keto III; Thiothece-474; Okenone; Caloxanthin; Nostoxanthin; 7,8-Dihydro-beta-carotene; beta-Isorenieratene; Astaxanthin diester; Strigolactone ABC-rings; 5-Deoxystrigol; 7,9,9'-tricis-Neurosporene; 9,15,9'-tricis-zeta-Carotene; 15,9'-dicis-Phytofluene; 1-Hydroxy-1,2-dihydrolycopene; 4,4'-Diapolycopene; 4,4'-Diapolycopenedial; 4'-Apo-beta,psi-caroten-4'-al; 9-cis-beta-Carotene; 9-cis-10'-Apo-beta-carotenal; Carlactone; 4,4'-Diapolycopene-4,4'-dioate; Dihydroisopentenyldehydrorhodopin; Isopentenyldehydrorhodopin; Dihydrobisanhydrobacterioruberin; 1'-Hydroxy-1',2'-dihydro-beta,psi-caroten-4'-one; Bisanhydrobacterioruberin; Monoanhydrobacterioruberin; Bacterioruberin

The pathway described above: Carotenoid biosynthesis - Dermatobacter hominis
KEGG pathway dhi00906
Class: Metabolism > Metabolism of terpenoids and polyketides

Modules complete in this genome:
Lycopene biosynthesis, geranylgeranyl-PP => lycopene (M00097)

Related pathways:
Terpenoid backbone biosynthesis
